# Taurine and hypotaurine metabolism - Saccharothrix syringae
KEGG pathway ssyi00430
Organism: Saccharothrix syringae (Prokaryotes > Bacteria > Actinomycetota > Saccharothrix)
Projected from a reference pathway through KEGG orthologs, so not all of it need apply to this organism.
Class: Metabolism > Metabolism of other amino acids

Reactions:
* Acetyl phosphate <=> Acetate. ATP + Acetate <=> ADP + Acetyl phosphate (R00315, EC 2.7.2.1). Catalysed by acetate kinase: EKG83_24975, EKG83_28295.
* L-Glutamate => 2-Oxoglutarate. L-Glutamate + NAD+ + H2O <=> 2-Oxoglutarate + Ammonia + NADH + H+ (R00243, EC 1.4.1.2). Catalysed by glutamate dehydrogenase: EKG83_06565.
* Taurine => 5-L-Glutamyl-taurine. (5-L-Glutamyl)-peptide + Taurine <=> Peptide + 5-L-Glutamyl-taurine (R01687, EC 2.3.2.2). Catalysed by gamma-glutamyltranspeptidase / glutathione hydrolase: EKG83_00260, EKG83_23260, ggt (EKG83_35875).
* Taurine => Aminoacetaldehyde + Sulfite. Taurine + 2-Oxoglutarate + Oxygen <=> Sulfite + Aminoacetaldehyde + Succinate + CO2 (R05320, EC 1.14.11.17). Catalysed by taurine dioxygenase: EKG83_30230.
* L-Alanine <=> Pyruvate. L-Alanine + NAD+ + H2O <=> Pyruvate + Ammonia + NADH + H+ (R00396, EC 1.4.1.1). Catalysed by alanine dehydrogenase: ald (EKG83_41905).

Compounds on the reference map, across all species:
Pyruvate; Acetyl-CoA; L-Glutamate; 2-Oxoglutarate; Acetate; L-Alanine; Acetaldehyde; Sulfite; L-Cysteine; Acetyl phosphate; Taurine; L-Cysteate; Hypotaurine; Sulfoacetaldehyde; 3-Sulfino-L-alanine; Cysteamine; Taurocyamine; N-Phosphotaurocyamine; Taurocholate; 2-Hydroxyethanesulfonate; 5-L-Glutamyl-taurine; Aminoacetaldehyde; Sulfoacetate; Sulfoacetyl-CoA

Related pathways:
* Cysteine and methionine metabolism; Cyanoamino acid metabolism; Glutathione metabolism; Pyruvate metabolism; Sulfur metabolism
